L-lysine biosynthesis via DAP pathway in Alternaria burnsii

Class: Amino-acid biosynthesis. Proteins placed by automatic annotation (unreviewed entries).

Sub-pathway: (S)-tetrahydrodipicolinate from L-aspartate
Step 2 of 4: aspartate-semialdehyde dehydrogenase (EC 1.2.1.11). Genes: GT037_004347 (A0A8H7B4T4)
  L-aspartate 4-semialdehyde + phosphate + NADP(+) = 4-phospho-L-aspartate + NADPH + H(+) [RHEA:24284]
